MapMan bin: RNA processing > pre-mRNA splicing > U2-type-intron-specific major spliceosome > U2 small nuclear ribonucleoprotein particle (snRNP) > pre-mRNA splicing factor (SPF31)
Species: Spirodela polyrhiza
Database: MapMan bin assignment (PLAZA 5.0)
Identifier: 16.2.1.2.7
Parent bin: RNA processing > pre-mRNA splicing > U2-type-intron-specific major spliceosome > U2 small nuclear ribonucleoprotein particle (snRNP)

Genes assigned to this bin (1):
- Spipo11G0018500
